Organism: Sphingomonas koreensis. Proteins placed by automatic annotation (unreviewed entries).

Sub-pathway: isopentenyl diphosphate from 1-deoxy-D-xylulose 5-phosphate
Step 1 of 6: 1-deoxy-D-xylulose-5-phosphate reductoisomerase (EC 1.1.1.267). Genes: dxr (BRX40_14300, A0A1L6JC29)
  2-C-methyl-D-erythritol 4-phosphate + NADP(+) = 1-deoxy-D-xylulose 5-phosphate + NADPH + H(+) [RHEA:13717]
Step 3 of 6: 4-(cytidine 5'-diphospho)-2-C-methyl-D-erythritol kinase (EC 2.7.1.148). Genes: ispE (BRX40_15295, A0A1L6JGN3)
  4-CDP-2-C-methyl-D-erythritol + ATP = 4-CDP-2-C-methyl-D-erythritol 2-phosphate + ADP + H(+) [RHEA:18437]
Step 4 of 6: 2-C-methyl-D-erythritol 2,4-cyclodiphosphate synthase (EC 4.6.1.12); 2-C-methyl-D-erythritol 4-phosphate cytidylyltransferase (EC 2.7.7.60). Genes: ispDF (BRX40_14115, A0A1L6JBW0)
  4-CDP-2-C-methyl-D-erythritol 2-phosphate = 2-C-methyl-D-erythritol 2,4-cyclic diphosphate + CMP [RHEA:23864]
  2-C-methyl-D-erythritol 4-phosphate + CTP + H(+) = 4-CDP-2-C-methyl-D-erythritol + diphosphate [RHEA:13429]
Step 5 of 6: (E)-4-hydroxy-3-methylbut-2-enyl-diphosphate synthase (flavodoxin) (EC 1.17.7.3). Genes: ispG (BRX40_20755, A0A1L6JF15)
  (2E)-4-hydroxy-3-methylbut-2-enyl diphosphate + oxidized [flavodoxin] + H2O + 2 H(+) = 2-C-methyl-D-erythritol 2,4-cyclic diphosphate + reduced [flavodoxin] [RHEA:43604]
Step 6 of 6: 4-hydroxy-3-methylbut-2-enyl diphosphate reductase (EC 1.17.7.4). Genes: ispH (BRX40_20210, A0A1L6JET1)
  dimethylallyl diphosphate + 2 oxidized [2Fe-2S]-[ferredoxin] + H2O = (2E)-4-hydroxy-3-methylbut-2-enyl diphosphate + 2 reduced [2Fe-2S]-[ferredoxin] + 2 H(+) [RHEA:24825]
  isopentenyl diphosphate + 2 oxidized [2Fe-2S]-[ferredoxin] + H2O = (2E)-4-hydroxy-3-methylbut-2-enyl diphosphate + 2 reduced [2Fe-2S]-[ferredoxin] + 2 H(+) [RHEA:24488]

Pathway: isopentenyl diphosphate biosynthesis via DXP pathway (isoprenoid biosynthesis) in Sphingomonas koreensis.
